Leukotriene B4 biosynthesis in Aotus nancymaae

Class: Lipid metabolism. Proteins placed by automatic annotation (unreviewed entries).

Member: leukotriene-A4 hydrolase (EC 3.3.2.6). Genes: ENSANAG00000019571.1 (A0A2K5C3T8)
  leukotriene A4 + H2O = leukotriene B4 [RHEA:22324]
